A KEGG organism pathway
Organism: Pseudopropionibacterium propionicum (Prokaryotes > Bacteria > Actinomycetota > Arachnia)
Derived from the reference map by orthology, which does not show that the pathway is active here.

Reaction sequence 1:
Step 1: Pyruvate => (S)-2-Acetolactate. (S)-2-Acetolactate + CO2 <=> 2 Pyruvate (R00226, EC 2.2.1.6). Catalysed by acetolactate synthase I/II/III large subunit: ilvB (HMPREF9154_1335), HMPREF9154_1966; acetolactate synthase I/III small subunit: ilvN (HMPREF9154_1336).
Step 2: (S)-2-Acetolactate <=> 3-Hydroxy-3-methyl-2-oxobutanoic acid (R05071, EC 1.1.1.86). Catalysed by ketol-acid reductoisomerase: ilvC (HMPREF9154_1337).
Step 3: 3-Hydroxy-3-methyl-2-oxobutanoic acid <=> (R)-2,3-Dihydroxy-3-methylbutanoate. (R)-2,3-Dihydroxy-3-methylbutanoate + NADP+ <=> 3-Hydroxy-3-methyl-2-oxobutanoic acid + NADPH + H+ (R04440, EC 1.1.1.86). Catalysed by ketol-acid reductoisomerase: ilvC.
Alternative to steps 2-3: (S)-2-Acetolactate => (R)-2,3-Dihydroxy-3-methylbutanoate. (R)-2,3-Dihydroxy-3-methylbutanoate + NADP+ <=> (S)-2-Acetolactate + NADPH + H+ (R04439, EC 1.1.1.86). Catalysed by ketol-acid reductoisomerase: ilvC.
Step 4: (R)-2,3-Dihydroxy-3-methylbutanoate => 3-Methyl-2-oxobutanoic acid. (R)-2,3-Dihydroxy-3-methylbutanoate <=> 3-Methyl-2-oxobutanoic acid + H2O (R04441, EC 4.2.1.9). Catalysed by dihydroxy-acid dehydratase: ilvD (HMPREF9154_1953).
Step 5: 3-Methyl-2-oxobutanoic acid => L-Valine. L-Valine + 2-Oxoglutarate <=> 3-Methyl-2-oxobutanoic acid + L-Glutamate (R01214, EC 2.6.1.42). Catalysed by branched-chain amino acid aminotransferase: ilvE_1 (HMPREF9154_2147), ilvE_2 (HMPREF9154_3102).
Step 6: New starting compound: 2-Oxobutanoate => (S)-2-Aceto-2-hydroxybutanoate. Pyruvate + 2-Oxobutanoate <=> (S)-2-Aceto-2-hydroxybutanoate + CO2 (R08648, EC 2.2.1.6). Catalysed by acetolactate synthase I/II/III large subunit: ilvB, HMPREF9154_1966; acetolactate synthase I/III small subunit: ilvN.
Step 7: (S)-2-Aceto-2-hydroxybutanoate <=> (R)-3-Hydroxy-3-methyl-2-oxopentanoate (R05069, EC 1.1.1.86). Catalysed by ketol-acid reductoisomerase: ilvC.
Step 8: (R)-3-Hydroxy-3-methyl-2-oxopentanoate <=> (R)-2,3-Dihydroxy-3-methylpentanoate. (R)-2,3-Dihydroxy-3-methylpentanoate + NADP+ <=> (R)-3-Hydroxy-3-methyl-2-oxopentanoate + NADPH + H+ (R05068, EC 1.1.1.86). Catalysed by ketol-acid reductoisomerase: ilvC.
Step 9: (R)-2,3-Dihydroxy-3-methylpentanoate => (S)-3-Methyl-2-oxopentanoic acid. (R)-2,3-Dihydroxy-3-methylpentanoate <=> (S)-3-Methyl-2-oxopentanoic acid + H2O (R05070, EC 4.2.1.9). Catalysed by dihydroxy-acid dehydratase: ilvD.
Step 10: (S)-3-Methyl-2-oxopentanoic acid => L-Isoleucine. L-Isoleucine + 2-Oxoglutarate <=> (S)-3-Methyl-2-oxopentanoic acid + L-Glutamate (R02199, EC 2.6.1.42). Catalysed by branched-chain amino acid aminotransferase: ilvE_1, ilvE_2.

Reaction sequence 2:
Step 1: 3-Methyl-2-oxobutanoic acid + Acetyl-CoA => alpha-Isopropylmalate. alpha-Isopropylmalate + CoA <=> Acetyl-CoA + 3-Methyl-2-oxobutanoic acid + H2O (R01213, EC 2.3.3.13). Catalysed by 2-isopropylmalate synthase: leuA (HMPREF9154_1716).
Step 2: alpha-Isopropylmalate <=> (2R,3S)-3-Isopropylmalate. alpha-Isopropylmalate <=> 2-Isopropylmaleate + H2O (R03968, EC 4.2.1.33). Catalysed by 3-isopropylmalate/(R)-2-methylmalate dehydratase large subunit: leuC (HMPREF9154_1354); 3-isopropylmalate/(R)-2-methylmalate dehydratase small subunit: leuD (HMPREF9154_1355). Then: (2R,3S)-3-Isopropylmalate <=> 2-Isopropylmaleate + H2O (R04001, EC 4.2.1.33). Catalysed by 3-isopropylmalate/(R)-2-methylmalate dehydratase large subunit: leuC; 3-isopropylmalate/(R)-2-methylmalate dehydratase small subunit: leuD.
Step 3: (2R,3S)-3-Isopropylmalate => 4-Methyl-2-oxopentanoate. (2R,3S)-3-Isopropylmalate + NAD+ <=> (2S)-2-Isopropyl-3-oxosuccinate + NADH + H+ (R04426, EC 1.1.1.85). Catalysed by 3-isopropylmalate dehydrogenase: leuB (HMPREF9154_1342). Then: 4-Methyl-2-oxopentanoate + CO2 <=> (2S)-2-Isopropyl-3-oxosuccinate (R01652). Non-enzymatic.

Reaction sequence 3 (genes listed for only part of it):
Step 1: Pyruvate => (R)-2-Methylmalate. Reaction R07399. No gene is listed for this step.
Step 2: (R)-2-Methylmalate => 2-Methylmaleate. (R)-2-Methylmalate <=> 2-Methylmaleate + H2O (R03896, EC 4.2.1.35). Catalysed by 3-isopropylmalate/(R)-2-methylmalate dehydratase large subunit: leuC; 3-isopropylmalate/(R)-2-methylmalate dehydratase small subunit: leuD.
Step 3: 2-Methylmaleate => D-erythro-3-Methylmalate. 2-Methylmaleate + H2O <=> D-erythro-3-Methylmalate (R03898, EC 4.2.1.35). Catalysed by 3-isopropylmalate/(R)-2-methylmalate dehydratase large subunit: leuC; 3-isopropylmalate/(R)-2-methylmalate dehydratase small subunit: leuD.
Step 4: D-erythro-3-Methylmalate => 2-Oxobutanoate. 2-Oxobutanoate + CO2 + NADH + H+ <=> D-erythro-3-Methylmalate + NAD+ (R00994, EC 1.1.1.85). Catalysed by 3-isopropylmalate dehydrogenase: leuB.

Further reactions:
L-Threonine => 2-Oxobutanoate. L-Threonine <=> 2-Oxobutanoate + Ammonia (R00996, EC 4.3.1.19). Catalysed by threonine dehydratase: ilvA (HMPREF9154_2677).
L-Leucine <=> 4-Methyl-2-oxopentanoate. L-Leucine + 2-Oxoglutarate <=> 4-Methyl-2-oxopentanoate + L-Glutamate (R01090, EC 2.6.1.42). Catalysed by branched-chain amino acid aminotransferase: ilvE_1, ilvE_2.

The pathway described above: Valine, leucine and isoleucine biosynthesis - Pseudopropionibacterium propionicum
KEGG pathway ppc00290
Class: Metabolism > Amino acid metabolism

Modules complete in this genome:
Valine/isoleucine biosynthesis, pyruvate => valine / 2-oxobutanoate => isoleucine (M00019)
Isoleucine biosynthesis, threonine => 2-oxobutanoate => isoleucine (M00570)
Leucine biosynthesis, 2-oxoisovalerate => 2-oxoisocaproate (M00432)
